Organism: Oryza alta
Source: MapMan bin assignment (PLAZA 5.0)

Genes assigned to this bin (6):
GWHGAZTO008201, GWHGAZTO001150, GWHGAZTO022769, GWHGAZTO060255, GWHGAZTO026757, GWHGAZTO076649

MapMan bin: Chromatin organisation > nucleosome remodeling > SWI/SNF chromatin remodeling complexes > plant-specific components > component DSSP-related
Identifier: 12.4.1.3.3
Parent bin: Chromatin organisation > nucleosome remodeling > SWI/SNF chromatin remodeling complexes > plant-specific components
